One subsystem of AGORA2 Carnobacterium maltaromaticum ATCC 35586, a genome-scale metabolic model of Carnobacterium maltaromaticum ATCC 35586, version 2.01: 4 reactions and 5 genes.

- Coproporphyrinogen III + 2 proton + O2 → 2 Carbon dioxide + 2 Water + Protoporphyrinogen IX in the cytosol. Coproporphyrinogen Oxidase (O2 Required) (EC 1.3.3.3), encoded by KQG_RS0111380.
- 3 O2 + 2 Protoporphyrinogen IX → 6 Water + 2 Protoporphyrin in the cytosol. protoporphyrin hydrolase (EC 1.3.3.4), encoded by KQG_RS0103740.
- Fe2+ + Protoporphyrin → 2 proton + Protoheme in the cytosol. Ferrochelatase, Cytosol, encoded by KQG_RS0111795.
- L-Glutamate 1-semialdehyde ⇌ 5-Amino-4-oxopentanoate in the cytosol. glutamate-1-semialdehyde aminotransferase (EC 5.4.3.8), encoded by KQG_RS0110955 or KQG_RS0101600.

Genes: KQG_RS0111380, KQG_RS0111795, KQG_RS0110955, KQG_RS0101600, KQG_RS0103740

Subsystem: Heme synthesis